# Biosynthesis of various plant secondary metabolites - Abiotrophia defectiva
KEGG pathway adc00999
Organism: Abiotrophia defectiva (Prokaryotes > Bacteria > Bacilli > Abiotrophia)
The steps and any description are KEGG's general ones. This genome's genes are matched to them by orthology.
Only part of this genome's gene assignments is listed here.
Class: Metabolism > Biosynthesis of other secondary metabolites

Reactions
L-Methionine => S-Adenosyl-L-methionine. Orthophosphate + Diphosphate + S-Adenosyl-L-methionine <=> ATP + L-Methionine + H2O (R00177, EC 2.5.1.6). Catalysed by S-adenosylmethionine synthetase: FOC79_02055.
